Nutrient uptake > nitrogen assimilation > nitrate assimilation > nitrate reductase
Physcomitrium patens, MapMan bin assignment (MapMan store resource 542)

Identifier: 25.1.3.1
Parent bin: Nutrient uptake > nitrogen assimilation > nitrate assimilation

Genes assigned to this bin (3):
- pp3c14_9410v3.1
- pp3c10_9670v3.1
- pp3c10_9540v3.1
